PpGpp biosynthesis in Eubacterium oxidoreducens

Class: Purine metabolism. Proteins placed by automatic annotation (unreviewed entries).

Sub-pathway: ppGpp from GTP
Step 1 of 2: GTP diphosphokinase (EC 2.7.6.5). Genes: SAMN02910417_00507 (A0A1G6AF31)
  GTP + ATP = guanosine 3'-diphosphate 5'-triphosphate + AMP [RHEA:22088]

Not placed at a step:
Other members. Genes: SAMN02910417_00009 (A0A1G6A043), SAMN02910417_01336 (A0A1G6BBY8), SAMN02910417_01551 (A0A1G6BID3)
